One subsystem of EMBL GEMs Pandoraea pnomenusa DSM 16536, a genome-scale metabolic model of Pandoraea pnomenusa DSM 16536: 11 reactions and 18 genes.
The model file names no subsystems; reactions are grouped by the subsystem or pathway that their identifiers have in BiGG, VMH, KEGG or MetaCyc, so a group may be only a fragment of its pathway.

1. Acetate kinase, EC 2.7.2.15
   Acetate + ATP ⇌ Acetyl phosphate + ADP  (cytosol)
   Genes: purT [WP_023874059_1]

2. Phosphotransacetylase, EC 2.3.1.8
   Acetyl-CoA + Phosphate ⇌ Acetyl phosphate + CoA  (cytosol)
   Genes: WP_038622043.1

3. Acetyl-CoA synthetase, EC 6.2.1.1
   Acetate + ATP + CoA → Acetyl-CoA + AMP + Diphosphate  (cytosol)
   Genes: WP_038619897.1 or WP_048806682.1

4. Acetaldehyde dehydrogenase (acetylating), EC 1.2.1.10
   Acetaldehyde + CoA + NAD+ ⇌ Acetyl-CoA + H+ + NADH  (cytosol)
   Genes: psrA [WP_023598223_1] or WP_024788892.1 or WP_038618439.1 or WP_038620195.1 or (psrA [WP_023598223_1] and WP_038618439.1)

5. Acetaldehyde dehydrogenase
   Acetyl-CoA + 2 H+ + 2 NADH → CoA + Ethanol + 2 NAD+  (cytosol)
   Genes: WP_038620195.1

6. Alcohol dehydrogenase (ethanol), EC 1.1.1.71
   Ethanol + NAD+ ⇌ Acetaldehyde + H+ + NADH  (cytosol)
   Genes: WP_038617400.1 or WP_038617544.1 or WP_038617711.1 or WP_038618290.1 or WP_038618439.1 or WP_038618708.1 or WP_038619768.1 or WP_038620195.1

7. Alcohol dehydrogenase  reverse rxn  acetaldehyde   ethanol, EC 1.1.1.71
   Acetaldehyde + H+ + NADH → Ethanol + NAD+  (cytosol)
   Genes: WP_038617400.1 or WP_038617544.1 or WP_038617711.1 or WP_038618290.1

8. Succinyl-CoA:acetate CoA transferase, EC 2.8.3.18
   Acetate + Succinyl-CoA ⇌ Acetyl-CoA + Succinate  (cytosol)
   Genes: WP_038617992.1

9. Aldose reductase (acetol)
   Acetol + H+ + NADPH → (S)-Propane-1,2-diol + NADP+  (cytosol)

10. D-Lactaldehyde NAD+ oxidoreductase (glutathione-formylating)
   Reduced glutathione + D-Lactaldehyde + NAD+ ⇌ H+ + (R)-S-Lactoylglutathione + NADH  (cytosol)
   Genes: X636_RS12190 [WP_023595995_1] or WP_038618708.1

11. Oxaloacetate decarboxylase, EC 4.1.1.3
   H+ + Oxaloacetate → CO2 + Pyruvate  (cytosol)
   Genes: X636_RS22175 [WP_023593945_1] or eda [WP_023597482_1]

Subsystem: Pyruvate metabolism